1-deoxy-D-xylulose 5-phosphate biosynthesis in Pseudohaemophilus paraphrohaemolyticus

Class: Metabolic intermediate biosynthesis. Proteins placed by automatic annotation (unreviewed entries).

Sub-pathway: 1-deoxy-D-xylulose 5-phosphate from D-glyceraldehyde 3-phosphate and pyruvate
Step 1 of 1: 1-deoxy-D-xylulose-5-phosphate synthase (EC 2.2.1.7). Genes: dxs (DPV92_09590, A0A369ZLQ9)
  D-glyceraldehyde 3-phosphate + pyruvate + H(+) = 1-deoxy-D-xylulose 5-phosphate + CO2 [RHEA:12605]
